Organism: Mus musculus (translated from human by orthology)
Evidence: text mining, prediction, high-throughput screens or automatic expansion of pathway diagrams; not curated as such by hand

Text-mined or predicted regulation:
- Transcription factors without a cited paper, each regulates transcription of [this gene product]: Ctcf, Egr1, Sox2, Tal1 [PAZAR, DoRothEA confidence D]; Myc [ENCODE-proximal]; Znf263 [HOCOMOCO, JASPAR, PAZAR, DoRothEA confidence C]

Target: Shisa7
Identifier: Q8C3Q5
Protein name: Protein shisa-7